Organism: Spirosoma aureum. Proteins placed by automatic annotation (unreviewed entries).

Sub-pathway: (S)-malate from fumarate
Step 1 of 1: fumarate hydratase (EC 4.2.1.2). Genes: fumC (G8759_26410, A0A6G9ATU8)
  (S)-malate = fumarate + H2O [RHEA:12460]

Sub-pathway: oxaloacetate from (S)-malate (quinone route)
Step 1 of 1: malate dehydrogenase (quinone) (EC 1.1.5.4). Genes: mqo (G8759_24385, A0A6G9AT34)
  (S)-malate + a quinone = a quinol + oxaloacetate [RHEA:46012]

Sub-pathway: isocitrate from oxaloacetate
Step 1 of 2: citrate synthase (unknown stereospecificity) (EC 2.3.3.16); citrate (Si)-synthase (EC 2.3.3.1). Genes: G8759_06030 (A0A6G9AIS1)
  oxaloacetate + acetyl-CoA + H2O = citrate + CoA + H(+) [RHEA:16845]
Step 2 of 2: aconitate hydratase (EC 4.2.1.3). Genes: G8759_08975 (A0A6G9AJV4)
  citrate = D-threo-isocitrate [RHEA:10336]

Sub-pathway: succinate from succinyl-CoA (ligase route)
Step 1 of 1: succinate--CoA ligase (ADP-forming) (EC 6.2.1.5); succinate--CoA ligase (GDP-forming) (EC 6.2.1.4). Genes: sucD (G8759_08225, A0A6G9AJI2), sucC (G8759_23300, A0A6G9AS76)
  succinate + ATP + CoA = succinyl-CoA + ADP + phosphate [RHEA:17661]
  GTP + succinate + CoA = succinyl-CoA + GDP + phosphate [RHEA:22120]

Pathway: tricarboxylic acid cycle (carbohydrate metabolism) in Spirosoma aureum.
